Tricarboxylic acid cycle in Thermovibrio guaymasensis

Class: Carbohydrate metabolism. Proteins placed by automatic annotation (unreviewed entries).

Sub-pathway: isocitrate from oxaloacetate
Step 2 of 2: aconitate hydratase (EC 4.2.1.3). Genes: C7457_0858 (A0A420W9I0)
  citrate = D-threo-isocitrate [RHEA:10336]

Sub-pathway: succinate from succinyl-CoA (ligase route)
Step 1 of 1: succinate--CoA ligase (ADP-forming) (EC 6.2.1.5); succinate--CoA ligase (GDP-forming) (EC 6.2.1.4). Genes: sucC (C7457_1200, A0A420W6P2), sucD (C7457_1201, A0A420W6S7)
  succinate + ATP + CoA = succinyl-CoA + ADP + phosphate [RHEA:17661]
  GTP + succinate + CoA = succinyl-CoA + GDP + phosphate [RHEA:22120]

Sub-pathway: fumarate from succinate (eukaryal route)
Step 1 of 1: succinate dehydrogenase (EC 1.3.5.1). Genes: C7457_1034 (A0A420W673)
  a quinone + succinate = fumarate + a quinol [RHEA:40523]

Not placed at a step:
Other members. Genes: C7457_0855 (A0A420W9G1)
